Sec pathway in Croceimicrobium hydrocarbonivorans A20-9

Genome GCF_014524565.1 (Bacteroidota); 6 of 9 orthologous groups present.

- SecA, Preprotein translocase subunit SecA (COG0653): H4K34_RS08905 (WP_210760473.1, 1113 aa)
- SecE, Preprotein translocase subunit SecE (COG0690): H4K34_RS03025 (WP_210759361.1, 63 aa)
- SecY, Preprotein translocase subunit SecY (COG0201): H4K34_RS13345 (WP_210757886.1, 447 aa)
- Srp, Signal recognition particle GTPase Srp/Ffh (COG0541): H4K34_RS00695 (WP_210758915.1, 449 aa)
- FtsY, Signal recognition particle GTPase FtsY (COG0552): H4K34_RS14165 (WP_210758046.1, 317 aa)
- YidC, Membrane protein insertase Oxa1/YidC/SpoIIIJ (COG0706): H4K34_RS16860 (WP_210758555.1, 619 aa)
Not found in this genome: SecB (COG1952), SecG (COG1314), Oxa1 (COG1422)
